Propanoate metabolism in Cenarchaeum symbiosum (strain A)
Subsystem of Path2Models BMID000000141317, a genome-scale metabolic model of Cenarchaeum symbiosum (strain A). It holds 6 reactions and 7 genes.
The model assigns no subsystems; reactions are grouped by the KEGG pathway of their KEGG reaction, so a group may be only a fragment of its pathway. Arrows are two-way because the pipeline did not curate directions.

- CoA + acetoacetyl-CoA(4-) <=> 2 acetyl-CoA(4-) in the intracellular. Acetyl-CoA:acetyl-CoA C-acetyltransferase (EC 2.3.1.16, 2.3.1.9), encoded by CENSYa_1780.
- H(+) + malonyl-CoA(5-) + ADP + phosphate <=> acetyl-CoA(4-) + ATP + bicarbonate in the intracellular. Acetyl-CoA:carbon-dioxide ligase (ADP-forming) (EC 6.4.1.2), encoded by CENSYa_1661.
- ADP + phosphate + succinyl-CoA(5-) <=> CoA + succinate(2-) + ATP in the intracellular. Succinate:CoA ligase (ADP-forming) (EC 6.2.1.4, 6.2.1.5), encoded by CENSYa_0109 or CENSYa_0110.
- H(+) + CoA + succinate(2-) + GTP <=> GDP(2-) + phosphate + succinyl-CoA(5-) in the intracellular. Succinate:CoA ligase (GDP-forming) (EC 6.2.1.4), encoded by CENSYa_0109 or CENSYa_0110.
- succinyl-CoA(5-) <=> (R)-methylmalonyl-CoA(5-) in the intracellular. (R)-Methylmalonyl-CoA CoA-carbonylmutase (EC 5.4.99.2), encoded by CENSYa_0476 or CENSYa_0482.
- (R)-methylmalonyl-CoA(5-) <=> (S)-methylmalonyl-CoA(5-) in the intracellular. Methylmalonyl-CoA epimerase (EC 5.1.99.1), encoded by CENSYa_0475.